RNA biosynthesis > DNA-dependent RNA polymerase (Pol) complexes > Pol I-V shared regulatory components > subunit 9
Zoysia japonica ssp. nagirizaki, MapMan bin assignment (PLAZA 5.0)

Identifier: 15.1.6.7
Parent bin: RNA biosynthesis > DNA-dependent RNA polymerase (Pol) complexes > Pol I-V shared regulatory components

Genes assigned to this bin (4):
Zjn_sc00058.1.g00590.1.am.mk, Zjn_sc00128.1.g00380.1.am.mk, Zjn_sc00038.1.g02040.1.am.mk, Zjn_sc00002.1.g17550.1.am.mkhc
